Fatty acid beta-oxidation in Streptomyces chromofuscus

Class: Lipid metabolism. Proteins placed by automatic annotation (unreviewed entries).

Member: 3-hydroxyacyl-CoA dehydrogenase (EC 1.1.1.35). Genes: IPT68_28280 (A0A7M2T4R2), IPT68_31560 (A0A7M2T7P7)
  a (3S)-3-hydroxyacyl-CoA + NAD(+) = a 3-oxoacyl-CoA + NADH + H(+) [RHEA:22432]
